Pentose and glucuronate interconversions - Seohaeicola sp. tig00000074
KEGG pathway seoh00040
Organism: Seohaeicola sp. tig00000074 (Prokaryotes > Bacteria > Alphaproteobacteria > Seohaeicola)
Derived from the reference map by orthology, which does not show that the pathway is active here.
Only part of this genome's gene assignments is listed here.
Class: Metabolism > Carbohydrate metabolism

Reactions
  D-Glucose 1-phosphate => UDP-glucose. UTP + D-Glucose 1-phosphate <=> Diphosphate + UDP-glucose (R00289, EC 2.7.7.9). Catalysed by UTP--glucose-1-phosphate uridylyltransferase: galU (ACMUJL_11850).
  D-Ribulose 5-phosphate <=> D-Xylulose 5-phosphate (R01529, EC 5.1.3.1). Catalysed by ribulose-phosphate 3-epimerase: rpe (ACMUJL_09760).
